A KEGG organism pathway
Organism: Sulfuracidifex metallicus (Prokaryotes > Archaea > Thermoproteota > Sulfuracidifex)
The steps and any description are KEGG's general ones. This genome's genes are matched to them by orthology.

Reactions
- L-Asparagine => L-Aspartate. L-Asparagine + H2O <=> L-Aspartate + Ammonia (R00485, EC 3.5.1.1). Catalysed by L-asparaginase / beta-aspartyl-peptidase: RQ359_001716.
- 3-Cyano-L-alanine => gamma-Glutamyl-beta-cyanoalanine. 3-Cyano-L-alanine + L-Glutamate <=> gamma-Glutamyl-beta-cyanoalanine + H2O (R03970, EC 2.3.2.2). Catalysed by gamma-glutamyltranspeptidase / glutathione hydrolase: RQ359_002148.
- 3-Aminopropiononitrile => gamma-Glutamyl-beta-aminopropiononitrile. 3-Aminopropiononitrile + L-Glutamate <=> gamma-Glutamyl-beta-aminopropiononitrile + H2O (R03971, EC 2.3.2.2). Catalysed by gamma-glutamyltranspeptidase / glutathione hydrolase: RQ359_002148.
- Glycine <=> L-Serine. 5,10-Methylenetetrahydrofolate + Glycine + H2O <=> Tetrahydrofolate + L-Serine (R00945, EC 2.1.2.1). Catalysed by glycine hydroxymethyltransferase: glyA (RQ359_000844).

Name of this pathway: Cyanoamino acid metabolism - Sulfuracidifex metallicus
KEGG pathway smet00460
Class: Metabolism > Metabolism of other amino acids
